Polypeptide chain elongation in Calothrix parasitica NIES-267

Class: Protein biosynthesis. Proteins placed by automatic annotation (unreviewed entries).

Other members. Genes: efp (NIES267_65490, A0A1Z4M0Y4)
